A KEGG organism pathway
Organism: Salvelinus namaycush (lake trout) (Eukaryotes > Animals > Fishes > other Teleostei)
Genes are placed on KEGG's reference pathway by orthology. The organism may not use every step.

[Reactions]
* Phenylpyruvate <=> L-Phenylalanine. L-Phenylalanine + 2-Oxoglutarate <=> Phenylpyruvate + L-Glutamate (R00694, EC 2.6.1.1, 2.6.1.5). Catalysed by tyrosine aminotransferase: 120066208, tat (120053861); aspartate aminotransferase, cytoplasmic: 120032643, 120032824, got1 (120046723), 120029511, got1l1 (120062874); aspartate aminotransferase, mitochondrial: 120024864, 120047598, 120053922, got2a (120066254).
* Phenylpyruvate => 2-Hydroxyphenylacetate. Phenylpyruvate + Oxygen <=> 2-Hydroxyphenylacetate + CO2 (R01372, EC 1.13.11.27). Catalysed by 4-hydroxyphenylpyruvate dioxygenase: 120062722, hpda (120056800), 120054458.
* Phenylacetaldehyde <=> Phenylacetic acid. Phenylacetaldehyde + NAD+ + H2O <=> Phenylacetic acid + NADH + H+ (R02536, EC 1.2.1.5). Catalysed by aldehyde dehydrogenase (NAD(P)+): 120034545, 120034547, aldh3b4 (120054018).
* Phenylacetaldehyde <=> Phenylacetic acid. Phenylacetaldehyde + NADP+ + H2O <=> Phenylacetic acid + NADPH + H+ (R02537, EC 1.2.1.5). Catalysed by aldehyde dehydrogenase (NAD(P)+): 120034545, 120034547, aldh3b4.
* Phenylpyruvate <=> 2-Hydroxy-3-phenylpropenoate (R01378, EC 5.3.2.1). Catalysed by phenylpyruvate tautomerase: 120047491, 120062034.
* L-Phenylalanine => Phenylpyruvate. L-Phenylalanine + H2O + Oxygen <=> Phenylpyruvate + Ammonia + Hydrogen peroxide (R00689, EC 1.4.3.2). Catalysed by L-amino-acid oxidase: 120018275, il4i1 (120029032), 120066129.
* L-Phenylalanine => Phenethylamine. L-Phenylalanine <=> Phenethylamine + CO2 (R00699, EC 4.1.1.28). Catalysed by aromatic-L-amino-acid/L-tryptophan decarboxylase: 120030894, 120047661.
* Phenethylamine <=> Phenylacetaldehyde. Phenethylamine + Oxygen + H2O <=> Phenylacetaldehyde + Ammonia + Hydrogen peroxide (R02613, EC 1.4.3.21, 1.4.3.4). Catalysed by monoamine oxidase: maoa (120063987), 120058520; primary-amine oxidase: 120034135, 120037287, 120037356.
* L-Phenylalanine => L-Tyrosine. Tetrahydrobiopterin + L-Phenylalanine + Oxygen <=> Dihydrobiopterin + L-Tyrosine + H2O (R01795, EC 1.14.16.1). Catalysed by phenylalanine-4-hydroxylase: 120031947, 120049946.

[Compounds on the reference map, across all species]
Pyruvate; Acetyl-CoA; Succinate; L-Phenylalanine; L-Tyrosine; Acetaldehyde; Succinyl-CoA; Fumarate; Phenylpyruvate; trans-Cinnamate; Benzoyl-CoA; Phenylacetyl-CoA; 2-Hydroxy-2,4-pentadienoate; Phenylacetaldehyde; 4-Hydroxyphenylacetate; 3-(2-Hydroxyphenyl)propanoate; trans-2-Hydroxycinnamate; alpha-Oxo-benzeneacetic acid; 3-Oxoadipyl-CoA; D-Phenylalanine; 2-Phenylacetamide; 2-Hydroxy-3-phenylpropenoate; N-Acetyl-L-phenylalanine; 4-Hydroxy-2-oxopentanoate; 3-(2,3-Dihydroxyphenyl)propanoate; Phenylacetylglutamine; 2-Hydroxy-6-oxonona-2,4-diene-1,9-dioate; Phenethylamine; 3-Hydroxyphenylacetate; Phenylacetylglycine; Phenyllactate; Phenylpropanoate; 2-Hydroxyphenylacetate; Phenylethyl alcohol; 2,6-Dihydroxyphenylacetate; Phenylacetic acid; 3-(3-Hydroxyphenyl)propanoic acid; cis-3-(Carboxy-ethyl)-3,5-cyclo-hexadiene-1,2-diol; trans-3-Hydroxycinnamate; cis-3-(3-Carboxyethenyl)-3,5-cyclohexadiene-1,2-diol; trans-2,3-Dihydroxycinnamate; 2-Hydroxy-6-ketononatrienedioate; 5-Carboxy-2-pentenoyl-CoA; (3S)-3-Hydroxyadipyl-CoA; Phenylglyoxylyl-CoA; 3-Oxo-5,6-dehydrosuberyl-CoA; 3-Oxo-5,6-dehydrosuberyl-CoA semialdehyde; 2-Oxepin-2(3H)-ylideneacetyl-CoA; 2-(1,2-Epoxy-1,2-dihydrophenyl)acetyl-CoA

Name of this pathway: Phenylalanine metabolism - Salvelinus namaycush (lake trout)
KEGG pathway snh00360
Class: Metabolism > Amino acid metabolism

[Related pathways]
* Glycolysis / Gluconeogenesis; Citrate cycle (TCA cycle); Tyrosine metabolism; Phenylalanine, tyrosine and tryptophan biosynthesis
